Organism: Equus caballus

Receptors in cell-cell communication lists:
1. FLT1: listed by ConnectomeDB2025; inferred from the human pair; PMID 14684734, 7929268, 9452434
2. NRP1: listed by ConnectomeDB2025; inferred from the human pair; PMID 11986311
3. NRP2: listed by ConnectomeDB2025; inferred from the human pair; PMID 10748121

Ligand: PGF